Galactose metabolism in Leptospira neocaledonica

Class: Carbohydrate metabolism. Proteins placed by automatic annotation (unreviewed entries).

Member: UDP-glucose 4-epimerase (EC 5.1.3.2). Genes: galE (CH365_00670, A0A2N0A394)
  UDP-alpha-D-glucose = UDP-alpha-D-galactose [RHEA:22168]
